One subsystem of EMBL GEMs Clostridium populeti 743A, a genome-scale metabolic model of Clostridium populeti 743A: 19 reactions and 16 genes.
The model file names no subsystems; reactions are grouped by the subsystem or pathway that their identifiers have in BiGG, VMH, KEGG or MetaCyc, so a group may be only a fragment of its pathway.

- Acetyl-CoA + L-Homoserine <=> CoA + O Acetyl L homoserine in the cytosol. Homoserine O trans acetylase (EC 2.3.1.31), encoded by WP_092559555.1 or WP_092560493.1.
- Hydrogen sulfide + O Acetyl L homoserine => Acetate + H+ + L-Homocysteine in the cytosol. O acetylhomoserine  thiol  lyase (EC 2.5.1.49), encoded by WP_092559403.1 or WP_092560492.1 or WP_092560493.1.
- L-Homocysteine + L-Serine => L-Cystathionine + H2O in the cytosol. Cystathionine beta synthase (EC 4.2.1.22), encoded by WP_092561234.1.
- L-Cystathionine + H2O => 2-Oxobutanoate + L-Cysteine + Ammonium in the cytosol. Cystathionine g lyase (EC 4.4.1.1), encoded by WP_092559403.1 or WP_092559404.1.
- L-Cysteine + O Acetyl L homoserine => Acetate + L-Cystathionine + H+ in the cytosol. Metb1 (EC 2.5.1.48), encoded by WP_092559403.1.
- L-Cystathionine + H2O => L-Homocysteine + Ammonium + Pyruvate in the cytosol. Cystathionine b-lyase (EC 4.4.1.8), encoded by WP_092559403.1 or WP_092559404.1 or WP_092560332.1.
- S-Adenosyl-L-methionine + L-Homocysteine => S-Adenosyl-L-homocysteine + H+ + L-Methionine in the cytosol. Homocysteine S-methyltransferase (EC 2.1.1.10), encoded by WP_092561436.1.
- S-Adenosyl-L-homocysteine + H2O => Adenine + S-Ribosyl-L-homocysteine in the cytosol. S-adenosylhomocysteine nucleosidase (EC 3.2.2.9), encoded by WP_092563938.1.
- S-Ribosyl-L-homocysteine => 4,5-dihydroxy-2,3-pentanedione + L-Homocysteine in the cytosol. S-ribosylhomocysteine cleavage enzyme (EC 4.4.1.21), encoded by WP_092560320.1.
- 4,5-dihydroxy-2,3-pentanedione => (2R,4S)-2-methyl-2,4-dihydroxydihydrofuran-3-one in the cytosol. 4,5-dihydroxy-2,3-pentanedione cyclization (spontaneous), spontaneous (no gene).
- H2O + (2R,4S)-2-methyl-2,4-dihydroxydihydrofuran-3-one => (2R,4S)-2-methyl-2,3,3,4-tetrahydroxytetrahydrofuran in the cytosol. (2R,4S)-2-methyl-2,3,3,4-tetrahydroxytetrahydrofuran synthesis (spontaneous), spontaneous (no gene).
- 5-Methyltetrahydrofolate + L-Homocysteine => H+ + L-Methionine + 5,6,7,8-Tetrahydrofolate in the cytosol. Methionine synthase (EC 2.1.1.13), encoded by WP_092561438.1.
- ATP + H2O + L-Methionine => S-Adenosyl-L-methionine + Phosphate + Diphosphate in the cytosol. Methionine adenosyltransferase (EC 2.5.1.6), encoded by WP_092559067.1 or WP_092564325.1 or WP_092564435.1.
- S-Adenosyl-L-methionine + Cytosine <=> S-Adenosyl-L-homocysteine + H+ + 5-Methylcytosine in the cytosol. Cytosine 5 methyltransferase (EC 2.1.1.37), encoded by WP_092563829.1.
- H2O + L-Methionine => 2-Oxobutanoate + Ammonium + Methanethiol in the cytosol. Methionine g lyase (EC 4.4.1.11), encoded by WP_092559403.1 or WP_092562786.1.
- L-Cysteine + O-Succinyl-L-homoserine => L-Cystathionine + H+ + Succinate in the cytosol. O-succinylhomoserine lyase (L-cysteine) (EC 2.5.1.48), encoded by WP_092559403.1 or WP_092559404.1.
- L-Homoserine + Succinyl-CoA => CoA + O-Succinyl-L-homoserine in the cytosol. Homoserine O-succinyltransferase (EC 2.3.1.46), encoded by WP_092559555.1.
- Hydrogen sulfide + O-Succinyl-L-homoserine => H+ + L-Homocysteine + Succinate in the cytosol. O-succinylhomoserine lyase (H2S) (EC 2.5.1.48), encoded by WP_092559403.1 or WP_092559404.1 or WP_092560493.1.
- H2O + O-Succinyl-L-homoserine => 2-Oxobutanoate + H+ + Ammonium + Succinate in the cytosol. O succinylhomoserine lyase  elimination   reversible (EC 4.2.99.9), encoded by WP_092559403.1 or WP_092559404.1.

Subsystem: Methionine Metabolism